EMBL GEMs Lihuaxuella thermophila DSM 46701: Glycolysis
Organism: Lihuaxuella thermophila DSM 46701
3 reactions and 1 gene.
The model file names no subsystems; reactions are grouped by the subsystem or pathway that their identifiers have in BiGG, VMH, KEGG or MetaCyc, so a group may be only a fragment of its pathway.

1. Dehydrogluconokinase (2DHGLCK), EC 2.7.1.13
   ATP + 2 H+ + 2-Dehydro-D-gluconate -> ADP + 6-Phospho-2-dehydro-D-gluconate  (cytosol)

2. Phosphogluconate 2 dehydrogenase (PGLCNDH), EC 1.1.1.43
   NADPH + 6-Phospho-2-dehydro-D-gluconate <-> 6-Phospho-D-gluconate + 2 H+ + NADP+  (cytosol)
   Genes: WP_089973056.1

3. GADktpp, EC 1.1.99.3
   FAD [cytosol] + D-Gluconate [periplasm] <-> FADH2 [cytosol] + 2-Dehydro-D-gluconate [periplasm]